Protein homeostasis > proteolysis > metallopeptidase activities > FtsH endopeptidase activities > FtsH plastidial protease complexes > component FtsH7/9
Chenopodium quinoa, MapMan bin assignment (MapMan store resource 546)

Identifier: 19.4.5.8.2.2
Parent bin: Protein homeostasis > proteolysis > metallopeptidase activities > FtsH endopeptidase activities > FtsH plastidial protease complexes

Genes assigned to this bin (2):
- aur62001684-ra
- aur62020098-ra
